Brassinosteroid biosynthesis - Humulus lupulus (common hop)
KEGG pathway hlp00905
Organism: Humulus lupulus (common hop) (Eukaryotes > Plants > Eudicots > Hemp family)
Projected from a reference pathway through KEGG orthologs, so not all of it need apply to this organism.
Only part of this genome's gene assignments is listed here.
Class: Metabolism > Metabolism of terpenoids and polyketides

[Castasterone biosynthesis, plants, campesterol => castasterone (module M00371, partly present)]
(1) Campesterol => 22alpha-Hydroxy-campesterol. Campesterol + Oxygen + [Reduced NADPH---hemoprotein reductase] <=> 22alpha-Hydroxy-campesterol + [Oxidized NADPH---hemoprotein reductase] + H2O (R07445, EC 1.14.14.178). Catalysed by steroid 22S-hydroxylase: 133812616.
(2) 22alpha-Hydroxy-campesterol => (22S)-22-Hydroxycampest-4-en-3-one. 22alpha-Hydroxy-campesterol + [Reduced NADPH---hemoprotein reductase] + Oxygen <=> (22S)-22-Hydroxycampest-4-en-3-one + [Oxidized NADPH---hemoprotein reductase] + 2 H2O (R07446, EC 1.14.19.79). Catalysed by 3beta,22alpha-dihydroxysteroid 3-dehydrogenase: 133798281.
(3) (22S)-22-Hydroxycampest-4-en-3-one => 22alpha-Hydroxy-5alpha-campestan-3-one. (22S)-22-Hydroxycampest-4-en-3-one + NADPH + H+ <=> 22alpha-Hydroxy-5alpha-campestan-3-one + NADP+ (R07447, EC 1.3.1.22). Catalysed by steroid 5-alpha-reductase: 133801180.
(4) 22alpha-Hydroxy-5alpha-campestan-3-one => 3-Dehydro-6-deoxoteasterone. 22alpha-Hydroxy-5alpha-campestan-3-one + [Reduced NADPH---hemoprotein reductase] + Oxygen <=> 3-Dehydro-6-deoxoteasterone + [Oxidized NADPH---hemoprotein reductase] + H2O (R07791, EC 1.14.14.147). Catalysed by 3-epi-6-deoxocathasterone 23-monooxygenase: 133812706; 3-epi-6-deoxocathasterone 23-monooxygenase: 133794456.
(5) 3-Dehydro-6-deoxoteasterone <=> 6-Deoxotyphasterol. Reaction R07473.
(6) 6-Deoxotyphasterol => 6-Deoxocastasterone. Reaction R07474.
(7) 6-Deoxocastasterone => 6alpha-Hydroxycastasterone. 6-Deoxocastasterone + Oxygen + [Reduced NADPH---hemoprotein reductase] <=> 6alpha-Hydroxycastasterone + H2O + [Oxidized NADPH---hemoprotein reductase] (R07450, EC 1.14.14.179). Catalysed by brassinosteroid 6-oxygenase: 133817848.
(8) 6alpha-Hydroxycastasterone => Castasterone. 6alpha-Hydroxycastasterone + Oxygen + [Reduced NADPH---hemoprotein reductase] <=> Castasterone + 2 H2O + [Oxidized NADPH---hemoprotein reductase] (R07451, EC 1.14.14.179). Catalysed by brassinosteroid 6-oxygenase: 133817848.

[Further reactions]
* Campest-4-en-3-one => 5alpha-Campestan-3-one. Campest-4-en-3-one + NADPH + H+ <=> 5alpha-Campestan-3-one + NADP+ (R07429, EC 1.3.1.22). Catalysed by steroid 5-alpha-reductase: 133801180.
* 5alpha-Campestan-3-one => 22alpha-Hydroxy-5alpha-campestan-3-one. 5alpha-Campestan-3-one + Oxygen + [Reduced NADPH---hemoprotein reductase] <=> 22alpha-Hydroxy-5alpha-campestan-3-one + [Oxidized NADPH---hemoprotein reductase] + H2O (R07453, EC 1.14.14.178). Catalysed by steroid 22S-hydroxylase: 133812616.
* 6-Deoxocathasterone => 6-Deoxoteasterone. 6-Deoxocathasterone + Oxygen <=> 6-Deoxoteasterone + H2O (R07448, EC 1.14.-.-). Catalysed by 3-epi-6-deoxocathasterone 23-monooxygenase: 133812706; 3-epi-6-deoxocathasterone 23-monooxygenase: 133794456.
* 3-Dehydro-6-deoxoteasterone => 3-Dehydroteasterone. 3-Dehydro-6-deoxoteasterone + 2 Oxygen + 2 [Reduced NADPH---hemoprotein reductase] <=> 3-Dehydroteasterone + 3 H2O + 2 [Oxidized NADPH---hemoprotein reductase] (R07457, EC 1.14.14.179). Catalysed by brassinosteroid 6-oxygenase: 133817848.
* Brassinolide <=> 26-Hydroxybrassinolide (R09762, EC 1.14.-.-). Catalysed by PHYB activation tagged suppressor 1: 133796956.
* Castasterone <=> 26-Hydroxycastasterone (R09761, EC 1.14.-.-). Catalysed by PHYB activation tagged suppressor 1: 133796956.
* 6-Deoxoteasterone => Teasterone. 6-Deoxoteasterone + 2 Oxygen + 2 [Reduced NADPH---hemoprotein reductase] <=> Teasterone + 3 H2O + 2 [Oxidized NADPH---hemoprotein reductase] (R07455, EC 1.14.14.179). Catalysed by brassinosteroid 6-oxygenase: 133817848.
* 6-Deoxoteasterone <=> 3-Dehydro-6-deoxoteasterone. 6-Deoxoteasterone + [Reduced NADPH---hemoprotein reductase] + Oxygen <=> 3-Dehydro-6-deoxoteasterone + [Oxidized NADPH---hemoprotein reductase] + 2 H2O (R12965, EC 1.14.19.79). Catalysed by 3beta,22alpha-dihydroxysteroid 3-dehydrogenase: 133798281.
* 3-epi-6-Deoxocathasterone => 6-Deoxotyphasterol. 3-epi-6-Deoxocathasterone + [Reduced NADPH---hemoprotein reductase] + Oxygen <=> 6-Deoxotyphasterol + [Oxidized NADPH---hemoprotein reductase] + H2O (R07792, EC 1.14.14.147). Catalysed by 3-epi-6-deoxocathasterone 23-monooxygenase: 133812706; 3-epi-6-deoxocathasterone 23-monooxygenase: 133794456.
* 6-Deoxotyphasterol => Typhasterol. 6-Deoxotyphasterol + 2 Oxygen + 2 [Reduced NADPH---hemoprotein reductase] <=> Typhasterol + 3 H2O + 2 [Oxidized NADPH---hemoprotein reductase] (R07458, EC 1.14.14.179). Catalysed by brassinosteroid 6-oxygenase: 133817848.
* Campestanol => 6-Deoxocathasterone. Campestanol + Oxygen + [Reduced NADPH---hemoprotein reductase] <=> 6-Deoxocathasterone + [Oxidized NADPH---hemoprotein reductase] + H2O (R07454, EC 1.14.14.178). Catalysed by steroid 22S-hydroxylase: 133812616.
* 6-Oxocampestanol => Cathasterone. 6-Oxocampestanol + Oxygen + NADPH <=> Cathasterone + NADP+ + H2O (R07430, EC 1.14.13.-). Catalysed by steroid 22S-hydroxylase: 133812616.
* Cathasterone => Teasterone. Cathasterone + Oxygen + Reduced acceptor <=> Teasterone + H2O + Acceptor (R07431, EC 1.14.-.-). Catalysed by 3-epi-6-deoxocathasterone 23-monooxygenase: 133812706; 3-epi-6-deoxocathasterone 23-monooxygenase: 133794456.
* Campest-4-en-3-one => (22S)-22-Hydroxycampest-4-en-3-one. Campest-4-en-3-one + Oxygen + [Reduced NADPH---hemoprotein reductase] <=> (22S)-22-Hydroxycampest-4-en-3-one + [Oxidized NADPH---hemoprotein reductase] + H2O (R07452, EC 1.14.14.178). Catalysed by steroid 22S-hydroxylase: 133812616.
* (22S)-22-Hydroxycampest-4-en-3-one => (22R,23R)-22,23-Dihydroxy-campest-4-en-3-one. (22S)-22-Hydroxycampest-4-en-3-one + [Reduced NADPH---hemoprotein reductase] + Oxygen <=> (22R,23R)-22,23-Dihydroxy-campest-4-en-3-one + [Oxidized NADPH---hemoprotein reductase] + H2O (R07787, EC 1.14.14.147). Catalysed by 3-epi-6-deoxocathasterone 23-monooxygenase: 133812706; 3-epi-6-deoxocathasterone 23-monooxygenase: 133794456.
* 22alpha-Hydroxy-campesterol => (22R,23R)-22,23-Dihydroxycampesterol. 22alpha-Hydroxy-campesterol + [Reduced NADPH---hemoprotein reductase] + Oxygen <=> (22R,23R)-22,23-Dihydroxycampesterol + [Oxidized NADPH---hemoprotein reductase] + H2O (R07786, EC 1.14.14.147). Catalysed by 3-epi-6-deoxocathasterone 23-monooxygenase: 133812706; 3-epi-6-deoxocathasterone 23-monooxygenase: 133794456.
